Molybdopterin biosynthesis in Durio zibethinus

Class: Cofactor biosynthesis. Proteins placed by automatic annotation (unreviewed entries).

Member: molybdopterin synthase (EC 2.8.1.12). Genes: LOC111301195 (A0A6P5ZJ01), LOC111303899 (A0A6P5ZUK2)
  2 [molybdopterin-synthase sulfur-carrier protein]-C-terminal-Gly-aminoethanethioate + cyclic pyranopterin phosphate + H2O = molybdopterin + 2 [molybdopterin-synthase sulfur-carrier protein]-C-terminal Gly-Gly + 2 H(+) [RHEA:26333]
Member: molybdopterin molybdotransferase (EC 2.10.1.1); molybdopterin adenylyltransferase (EC 2.7.7.75). Genes: LOC111285261 (A0A6P5XR21)
  adenylyl-molybdopterin + molybdate = Mo-molybdopterin + AMP + H(+) [RHEA:35047]
  molybdopterin + ATP + H(+) = adenylyl-molybdopterin + diphosphate [RHEA:31331]
Member: molybdopterin-synthase adenylyltransferase (EC 2.7.7.80); molybdopterin synthase sulfurtransferase (EC 2.8.1.11). Genes: LOC111275652 (A0A6P5WLJ3), LOC111287972 (A0A6P5Y314)
  [molybdopterin-synthase sulfur-carrier protein]-C-terminal Gly-Gly + ATP + H(+) = [molybdopterin-synthase sulfur-carrier protein]-C-terminal Gly-Gly-AMP + diphosphate [RHEA:43616]
  [molybdopterin-synthase sulfur-carrier protein]-C-terminal Gly-Gly-AMP + S-sulfanyl-L-cysteinyl-[cysteine desulfurase] + AH2 = [molybdopterin-synthase sulfur-carrier protein]-C-terminal-Gly-aminoethanethioate + L-cysteinyl-[cysteine desulfurase] + A + AMP + 2 H(+) [RHEA:48612]
Member: cyclic pyranopterin monophosphate synthase (EC 4.6.1.17). Genes: LOC111313336 (A0A6P6AXT1)
  (8S)-3',8-cyclo-7,8-dihydroguanosine 5'-triphosphate = cyclic pyranopterin phosphate + diphosphate [RHEA:49580]
Member: cyclic pyranopterin monophosphate synthase (EC 4.6.1.17); GTP 3',8-cyclase (EC 4.1.99.22). Genes: LOC111286505 (A0A6P5XVL4)
  (8S)-3',8-cyclo-7,8-dihydroguanosine 5'-triphosphate = cyclic pyranopterin phosphate + diphosphate [RHEA:49580]
  GTP + AH2 + S-adenosyl-L-methionine = (8S)-3',8-cyclo-7,8-dihydroguanosine 5'-triphosphate + 5'-deoxyadenosine + L-methionine + A + H(+) [RHEA:49576]
Other members. Genes: LOC111296740 (A0A6P5Z2E6)
